Organism: Capsicum annuum
Source: CannuumCyc enzyme list, placed on PMN pathways by enzyme name (computationally predicted pathway/genome database)

Reaction steps:
1. uroporphyrinogen-III + 4 H+ => coproporphyrinogen III + 4 CO2 (EC 4.1.1.37)
   enzyme: uroporphyrinogen decarboxylase, encoded by CA10g01670, CA06g21690
2. coproporphyrinogen III + dioxygen + 2 H+ => protoporphyrinogen IX + 2 CO2 + 2 H2O (EC 1.3.3.3)
   enzyme: coproporphyrinogen III oxidase, encoded by CA10g06010
3. protoporphyrinogen IX + 3 dioxygen => protoporphyrin IX + 3 hydrogen peroxide (EC 1.3.3.4)
   enzyme: protoporphyrinogen oxidase, encoded by CA01g21970, CA04g00170
4. protoporphyrin IX + Fe2+ => protoheme + 2 H+ (EC 4.98.1.1; location: periplasm (sensu Gram-negative Bacteria), cytosol)
   enzyme: ferrochelatase, encoded by CA10g11860, CA03g11700, CA07g18790, CA08g02960

Genes (9): CA10g01670, CA06g21690, CA10g06010, CA01g21970, CA04g00170, CA10g11860, CA03g11700, CA07g18790, CA08g02960

The pathway described above is: heme b biosynthesis I (aerobic)

Identifier: HEME-BIOSYNTHESIS-II
Pathway class: Heme b Biosynthesis
Part of: superpathay of heme b biosynthesis from glutamate
Linked pathways: heme b -> protoheme + (2E,6E)-farnesyl diphosphate + H2O => ferroheme o + diphosphate; uroporphyrinogen-III -> tetrapyrrole biosynthesis I (from glutamate)
Evidence in the reference record: experimental

Summary (from the reference record of this pathway):
General background: Heme (protoheme, heme b) is an iron-containing prosthetic group found in many essential proteins including cytochromes and heme-containing globins. It is a porphyrin member of the cyclic tetrapyrroles. It is biosynthesized as protoheme, but different derivatives of protoheme can be formed that differ in modifications to the porphyrin ring, including how it is bound to the protein, such as for instance in heme o or heme d. The protoheme biosynthetic pathway shown here for plants is generally found in archae and some bacteria (including ECOLI) [PMID 13680202] [PMID 12177321] [PMID 16093570]. In all these organisms the tetrapyrrole biosynthesis pathway starts with glutamate (see tetrapyrrole biosynthesis I (from glutamate)). Plants biosynthesize heme and compounds derived from heme via glutamate for various biological functions such as photosynthetic and respiratory cytochromes (energy transduction), oxidases (catalase, peroxidase) employed for scavenging reactive oxygen species (ROS), hemoglobin including leghemoglobin (oxygen homeostasis) and cytochrome P450 for the production of specialized (secondary) metabolites [PMID 17416636]. There is a similar pathway for the biosynthesis of heme in E.coli and several other species of bacteria. However, it includes an enzyme, anaerobic coproporphyrinogen III oxidase (EC 1.3.99.22), that can catalyze the transition from coproporphyrinogen III to protoporphyrinogen IX without the need for molecular oxygen. This enzyme is found in many bacteria, but does not appear to be present in archaea or eukarya (the only reference for the enzyme in a eukaryote is in the organism Tetrahymena thermophila, but this finding is based on sequence analysis alone, and has not been verified biochemically) [PMID 12114526]. About the pathway: There are several branchpoints along the way from glutamate to heme that give rise to various other essential, structural related compounds of heme. One branch point at uroporphyrinogen-III leads to biosynthesis of siroheme (see siroheme biosynthesis), a heme-like prosthetic group that is found in only two but indispensable plant enzymes, sulfite and nitrite reductases [PMID 9006913]. A second branch point at protoporphyrin IX leads to biosynthesis of chlorophyll in plants (see 3,8-divinyl-chlorophyllide a biosynthesis I (aerobic, light-dependent)) and bacteriochlorophyll in photosynthetic bacteria. Two enzymes at that branchpoint, i.e. ferrochelatase [PMID 17416636] and Mg-chelatase decide whether protoporphyrin IX is channeled towards Mg-containing chlorophyllides or Fe-containing hemes. The two ferrochelatases (FC1 and FC2) found in Arabidopsis thaliana have been identified and characterized. The difference in expression pattern and localization between the two ferrochelatases has been interpreted as a division of the corresponding function. FC1 has been shown to be co-expressed with the entry enzyme of the tetrapyrrole biosynthesis I (from glutamate), i.e. glutamyl-tRNA reductase (HEMA2) and is involved under normal conditions in heme biosynthesis in non-photosynthetic tissues. However, under oxidative stress, FC1 together with HEMA2 is induced in photosynthetic tissues and contributes to heme supply for defensive hemoproteins such as cytochrome P450's. The other cooperative pair, i.e. FC2 and HEMA1 is involved under normal conditions in heme biosynthesis in photosynthetic tissues [PMID 17416636]. Two more enzymes involved in the heme biosynthesis have been characterized in Arabidopsis thaliana so far. Coproporphyrinogen III oxidase, which forms protoporphyrinogen IX by oxidative decarboxylation and protoporphyrinogen oxidase generating protoporphyrin IX the aforementioned branchpoint compound of the pathway [PMID 8982084].
